Cysteine biosynthesis in Porticoccaceae bacterium LTM1

Genome GCA_030252795.1 (Gammaproteobacteria); 6 of 8 orthologous groups present.

- CysN, Sulfate adenylyltransferase large subunit (COG2895; EC 2.7.7.4): QP938_03775 (WIO75035.1, 557 aa)
  sulfate + ATP + H(+) = adenosine 5'-phosphosulfate + diphosphate
- CysH, Phosphoadenylyl sulfate (PAPS) reductase (COG0175; EC 1.8.4.8): QP938_03780 (WIO75036.1, 307 aa), QP938_03815 (WIO75043.1, 252 aa)
  [thioredoxin]-disulfide + sulfite + adenosine 3',5'-bisphosphate + 2 H(+) = [thioredoxin]-dithiol + 3'-phosphoadenylyl sulfate
- CysJ, Sulfite reductase alpha subunit (flavoprotein) (COG0369; EC 1.8.1.2): QP938_03790 (WIO75038.1, 604 aa)
  hydrogen sulfide + 3 NADP(+) + 3 H2O = sulfite + 3 NADPH + 4 H(+)
- CysI, Sulfite reductase beta subunit (hemoprotein) (COG0155; EC 1.8.1.2): QP938_03795 (WIO75039.1, 573 aa)
  hydrogen sulfide + 3 NADP(+) + 3 H2O = sulfite + 3 NADPH + 4 H(+)
- CysE, Serine acetyltransferase (COG1045; EC 2.3.1.30): QP938_03785 (WIO75037.1, 257 aa)
  L-serine + acetyl-CoA = O-acetyl-L-serine + CoA
- CysK, Cysteine synthase (COG0031; EC 2.5.1.47): QP938_03810 (WIO75042.1, 319 aa)
  O-acetyl-L-serine + hydrogen sulfide = L-cysteine + acetate
Not found in this genome: MET3 (COG2046), CysC (COG0529)
